# Cell cycle organisation > mitosis and meiosis > chromatin condensation > condensin II complex > component CAP-G2

Organism: Arabidopsis thaliana
Source: MapMan bin assignment (PLAZA 5.0)

Genes assigned to this bin (1):
- HEB1 (ARM repeat superfamily protein)

Identifier: 13.3.1.3.2
Parent bin: Cell cycle organisation > mitosis and meiosis > chromatin condensation > condensin II complex
